# DNA replication - Clostridium scindens
KEGG pathway csci03030
Organism: Clostridium scindens (Prokaryotes > Bacteria > Clostridia > Lachnoclostridium)
The steps and any description are KEGG's general ones. This genome's genes are matched to them by orthology.
Class: Genetic Information Processing > Replication and repair

Genes
  dnaE (HDCHBGLK_01448): DNA polymerase III subunit alpha [K02337; EC 2.7.7.7]
  polC_2 (HDCHBGLK_02343): DNA polymerase III PolC-type [K03763; EC 2.7.7.7]
  dnaX_2 (HDCHBGLK_01309): DNA polymerase III subunit gamma/tau [K02343; EC 2.7.7.7]
  dnaX_1 (HDCHBGLK_01008): DNA polymerase III subunit tau [K02341; EC 2.7.7.7]
  HDCHBGLK_02318: hypothetical protein [K02340; EC 2.7.7.7]
  dnaN (HDCHBGLK_01196): DNA polymerase III subunit beta [K02338; EC 2.7.7.7]
  dnaC_2 (HDCHBGLK_01389): Replicative DNA helicase [K02314; EC 5.6.2.3]
  dnaG_1 (HDCHBGLK_02807): DNA primase [K02316; EC 2.7.7.101]
  ssb_1 (HDCHBGLK_01372): Single-stranded DNA-binding protein [K03111]
  ssb_2 (HDCHBGLK_02078): Single-stranded DNA-binding protein [K03111]
  rnhA (HDCHBGLK_02869): Ribonuclease HI [K03469; EC 3.1.26.4]
  rnhB (HDCHBGLK_03235): Ribonuclease HII [K03470; EC 3.1.26.4]
  polA_3 (HDCHBGLK_02904): DNA polymerase I [K02335; EC 2.7.7.7]
  ligA (HDCHBGLK_01752): DNA ligase [K01972; EC 6.5.1.2]
